cyanidin 3,7-diglucoside polyacylation biosynthesis

Organism: Setaria italica
Source: SetariaCyc table of 20230103 (computationally predicted pathway/genome database)

Reactions in order:
1. cyanidin 3,7-di-O-β-D-glucoside + 1-O-4-hydroxybenzoyl-β-D-glucose => cyanidin 3-O-glucoside-7-O-(6-O-(p-hydroxybenzoyl)-glucoside) + D-glucopyranose (EC 2.3.1.-; RXN-15372)
   enzyme: cyanidin 3,7-diglucoside acyltransferase, encoded by Seita.9G303300, Seita.9G106700, Seita.7G113900, Seita.3G105800
2. cyanidin 3-O-glucoside-7-O-(6-O-(p-hydroxybenzoyl)-glucoside) + 1-O-4-hydroxybenzoyl-β-D-glucose => cyanidin 3-O-glucoside-7-O-(6-O-(4-O-(glucosyl)-oxybenzoyl)-glucoside) + 4-hydroxybenzoate + H+ (EC 2.4.1.-; RXN-15373)
   no enzyme is linked to this step in the database
3. cyanidin 3-O-glucoside-7-O-(6-O-(4-O-(glucosyl)-oxybenzoyl)-glucoside) + 1-O-4-hydroxybenzoyl-β-D-glucose => cyanidin 3-O-glucoside-7-O-(6-O-(4-O-(6-O-(p-hydroxybenzoyl)-glucosyl)-oxybenzoyl)-glucoside) + D-glucopyranose (EC 2.3.1.-; RXN-15374)
   enzyme: cyanidin 3-O-glucoside-7-O-(6-O-(4-O-(glucosyl)-oxybenzoyl)-glucoside) acyltransferase, encoded by Seita.9G303300, Seita.9G106700, Seita.7G113900, Seita.3G105800

Genes (4): Seita.9G303300, Seita.9G106700, Seita.7G113900, Seita.3G105800

Identifier: PWY-7464
Pathway class: Anthocyanin Biosynthesis
Linked pathways: cyanidin 3,7-di-O-β-D-glucoside -> cyanidin diglucoside biosynthesis (acyl-glucose dependent)
Expected taxonomic range: Magnoliopsida
Expected taxonomic range: Magnoliopsida
References: PMID 19554240, 7763601, 20971893, 22673029, 24179131

Summary (from the reference record of this pathway):
The occurrence of 7-polyacylated anthocyanins as the main pigments inducing blue color(s) in flowers has been reported from various plant families [PMID 19554240]. Many of them are delphinidin derivatives which have been found in the Campanulaceae family, for instance violdelphin (see violdelphin biosynthesis) [PMID 7763601]. The formation of this pigment, i.e. violdelphin is different from the anthocyanin 3,5-glucoside derivatives, for instance found in the Gentianaceae family (see gentiodelphin biosynthesis) where gentiodelphin fulfills the same function as violdelphin in conferring blue flower colors to this species. The formation of 7-polyacylated cyanidins (this pathway) has its beginning with cyanidin 3,7-di-O-β-D-glucoside which has been formed as a crucial compound before [PMID 20971893, 22673029] (see cyanidin diglucoside biosynthesis (acyl-glucose dependent)). The progression of the cyanidin 3,7-diglucoside polyacylation biosynthesis has been elucidated by enzymes isolated from sepals of Delphinium grandiflorum assayed with cyanidin 3,7-diglucoside derivative intermediates deduced from the delphinidin 3-rutinoside 7-diglucosides of the violdelphin biosynthesis. The noteworthiness of this pathway is the utilization of one acyl-glucose donor, i.e. 1-O-4-hydroxybenzoyl-β-D-glucose by both glucosyltransferases and acetyltransferases which further furnish the cyanidin 7-O-side chain. The donor provides both glucosyl- and p-hydroxybenzoyl groups and in doing so serves as a zwitter donor in the cyanidin 3,7-diglucoside polyacylation biosynthesis [PMID 24179131]. The two acylation steps in the pathway, i.e. the conversion of cyanidin 3,7-di-O-β-D-glucoside to cyanidin 3-O-glucoside-7-O-(6-O-(p-hydroxybenzoyl)-glucoside) and cyanidin 3-O-glucoside-7-O-(6-O-(4-O-(glucosyl)-oxybenzoyl)-glucoside) to cyanidin 3-O-glucoside-7-O-(6-O-(4-O-(6-O-(p-hydroxybenzoyl)-glucosyl)-oxybenzoyl)-glucoside) have been demonstrated in crude extracts from sepals of Delphinium grandiflorum. Although the cDNA (SCPL2) for the acyl-glucose dependent anthocyanin glucoside(s) acyltransferase was obtained the expression in an recombinant organism failed but its molecular function could be confirmed in vivo in white Delphinium varieties where the gene was absent [PMID 24179131]. Two cDNA's encoding for the acyl-glucose dependent anthocyanin 7-O-(6-O-(p-hydroxybenzoyl)-glucoside) glucosyltransferase catalyzing the conversion of cyanidin 3-O-glucoside-7-O-(6-O-(p-hydroxybenzoyl)-glucoside) to cyanidin 3-O-glucoside-7-O-(6-O-(4-O-(glucosyl)-oxybenzoyl)-glucoside) were also isolated, expressed in E. coli and biochemically identified. Both, glucosyltransferase and acyltransferase were localized to the vacuole which coincides with the localization of violdelphin [PMID 24179131] and the occurrence of other enzymes of the pathway [PMID 20971893, 22673029].
